Organism: Plasmodium falciparum

Inferred computationally, by protein orthology, from the curated human pathway; names of forms and residue numbers follow that pathway's proteins.

Steps:

(1) Nascent polypeptide:mRNA:ribosome complex binds signal recognition particle (SRP)
ribosome:mRNA:polypeptide+signal + Signal Recognition Particle → SRP:polypeptide+signal:ribosome
Location: cytosol
Where:
  ribosome:mRNA:polypeptide+signal = complex of 80S ribosome, Ghost homologue of mRNA, nascent polypeptide with signal sequence
  80S ribosome = complex of 40S ribosomal complex, 60S ribosomal complex
  40S ribosomal complex = complex of Q8IAX5, Q8IL02, Q8IBQ5, Q8IET7, C0H4K8, RPS12, Q8IKH8, Q8I3R0, Ghost homologue of FAU, RPS3A(2-264), Q8IFP2, O77381, Ghost homologue of 18S rRNA, Q8IK02, Q8I502, Ghost homologue of RPS14, C0H5C2, O97248, Q8IKL9, RPS27,RPS27L, Q8IM10, RPS2, Q8ILN8, Q8IIA2, Q8IDR9, Q8I3R6, Q8IDB0, RPS4X,RPS4Y1,RPS4Y2, Q8IBN5, O96258, Homologues of RPS27A(77-156), Q8IHS5, O77395
  RPS27,RPS27L = any of Q8IEN2(2-84), Q8IEN2(1-84)
  RPS4X,RPS4Y1,RPS4Y2 = any of Q8IIU8(2-263), Q8IIU8(1-263)
  Homologues of RPS27A(77-156) = any of RPS27A(77-156) (PF3D7_1211800), RPS27A(77-156) homologue Q8ID50
  60S ribosomal complex = complex of RPL10,RPL10L, RPLP1 (PF3D7_1103100), Q8IHU0, Q8IE85, Ghost homologue of RPL34, Ghost homologue of 5.8S rRNA, Q8I3T9, Ghost homologue of 28S rRNA, Q8ILK3, MAL3P3.19, C6KT23, Q8I431, Q8I713, Q8IKM5, Q8II62, Q8IBQ6, Q8IE82, Q8IHT9, Ghost homologue of RPL41, Q8ILE8, RPL39,RPL39L, Q8IDS6, Q8IJZ7, Q8ILL3, RPL10A (PF3D7_1441200), Ghost homologue of RPL6, Ghost homologue of RPL37A, Q8IEM3, RPL22,RPL22L1, RPL44, C0H5G3, RPL3,RPL3L, RPL29 (PF3D7_1460300), C0H4L5, Q8IAX6, C0H4A6, Homologues of RPL40, RPLP0 (PF3D7_1130200), Q8IE09, RPL12 (PF3D7_0517000), C6KSY6, Ghost homologue of 5S rRNA, Q8I3B0, Q8IDI5, Q8IIB4, O77364, Q8IJK8, O97250, Q8I463, Q8ILL2
  RPL10,RPL10L = any of Q8ILV2(2-214), Q8ILV2(1-214)
  RPL39,RPL39L = any of C0H4H3(2-51), C0H4H3(1-51)
  RPL22,RPL22L1 = any of Q8IB51, RPL22L1 homologue Q8IB51
  RPL3,RPL3L = any of Q8IJC6(2-403), Q8IJC6(1-407)
  Homologues of RPL40 = any of RPL40 (PF3D7_1211800), Q8ID50(77-128)
  Signal Recognition Particle = complex of SRP54 (PF3D7_1450100), SRP14 (PF3D7_1203200), SRP72 (PF3D7_1136400), SRP68 (PF3D7_0621900), SRP19 (PF3D7_1216300), SRP9 (PF3D7_0729000), Ghost homologue of 7SL RNA
  SRP:polypeptide+signal:ribosome = complex of ribosome:mRNA:polypeptide+signal, Signal Recognition Particle
PMID: 12853463, 16469117, 18455985

Members (79): C0H4A6, C0H4H3, C0H4K8, C0H4L5, C0H5C2, C0H5G3, C6KSY6, C6KT23, MAL3P3.19, O77364, O77381, O77395, O96258, O97248, O97250, PF3D7_0517000, PF3D7_0621900, PF3D7_0729000, PF3D7_1103100, PF3D7_1130200, PF3D7_1136400, PF3D7_1203200, PF3D7_1211800, PF3D7_1216300, PF3D7_1441200, PF3D7_1450100, PF3D7_1460300, Q8I3B0, Q8I3R0, Q8I3R6, Q8I3T9, Q8I431, Q8I463, Q8I502, Q8I713, Q8IAX5, Q8IAX6, Q8IB51, Q8IBN5, Q8IBQ5, Q8IBQ6, Q8ID50, Q8IDB0, Q8IDI5, Q8IDR9, Q8IDS6, Q8IE09, Q8IE82, Q8IE85, Q8IEM3, Q8IEN2, Q8IET7, Q8IFP2, Q8IHS5, Q8IHT9, Q8IHU0, Q8II62, Q8IIA2, Q8IIB4, Q8IIU8, Q8IJC6, Q8IJK8, Q8IJZ7, Q8IK02, Q8IKH8, Q8IKL9, Q8IKM5, Q8IL02, Q8ILE8, Q8ILK3, Q8ILL2, Q8ILL3, Q8ILN8, Q8ILV2, Q8IM10, RPL44, RPS12, RPS2, RPS3A

Pathway: SRP-dependent cotranslational protein targeting to membrane
Reactome R-PFA-1799339; GO: SRP-dependent cotranslational protein targeting to membrane (GO:0006614)

Part of: Translation